Organism: Beta vulgaris
Source: PlantRegMap (part 4 of 6)
Method: promoter scan with the factor's binding motif, no further support

Genes with the motif in their promoter, continued:
Bv9_216630_mxoa, Bv5_123590_kfik, Bv4_094370_emgd, Bv1_016960_ucrj, Bv9_210351z3233, Bv7_163401z2366, Bv5_118790_iqgp, Bv5_105030_epem, Bv3_051270_yypp, Bv5_114320_qkdk, Bv1_010620_eiiy, Bv6_155751z2229, Bv1_012450_wyhf, Bv2_040721z559, Bv8_185461z2730, Bv8_184460_orco, Bv3_056620_aehg, Bv5_107240_xkpa, Bv9_213840_goma, Bv8_193510_ekpr, Bv5_111361z1523, Bv2_035150_qjkr, Bv3_057420_ngrs, Bv9_202720_pgxe, Bv6_154370_owwu,
Bv1_006180_okio, Bv8_188580_kzwf, Bv5_119221z1656, Bv6_144190_cdrt, Bv3_054940_jtwf, Bv_014000_jeqz, Bv7_168960_shew, Bv1_015620_kdsu, Bv5_113020_infe, Bv8_198690_ehns, Bv4_083280_zeom, Bv7_167900_stog, Bv7_177220_xmah, Bv2_041700_thoh, Bv6_145810_aget, Bv6_148200_ctpc, Bv7_165220_nxta, Bv6_155230_tfuz, Bv8_192030_ewyf, Bv5_106160_fkpr, Bv9_204010_gwwn, Bv5_098960_iydp, Bv_006290_kpfu, Bv7_158360_cnni, Bv8_199790_stmg,
Bv6_146601z2135, Bv_004100_ujuf, Bv4_097600_uxef, Bv_012940_dzge, Bv7_171240_ctkd, Bv5_103270_xkuj, Bv2_045890_gefx, Bv2_028750_afzf, Bv9_226121z3384, Bv5_113670_shou, Bv6_154730_dmko, Bv6_133320_pnnp, Bv6_127400_tmwx, Bv4_095890_owak, Bv4_087551z1117, Bv7_164950_oagk, Bv4_073570_nest, Bv1_004910_onte, Bv6_155910_ttqf, Bv5_105930_stfd, Bv2_043120_nnsx, Bv1_007920_zdfe, Bv6_133370_zana, Bv5_098400_xfou, Bv1_005840_jkqr,
Bv9_206940_fsam, Bv1_010500_eqnr, Bv7_180141z2683, Bv3_068720_nhwj, Bv1_010580_mkge, Bv4_072670_namy, Bv2_031440_cocm, Bv4_076380_zudd, Bv7_167530_nyhw, Bv1_005480_gweg, Bv4_092691z1162, Bv7_174070_xnfm, Bv9_215330_jixx, Bv7_168760_gopp, Bv3_058690_phca, Bv9_210351z3235, Bv4_087040_oegz, Bv7_175290_mott, Bv7_165751z2480, Bv_003230_gqnd, Bv6_138730_qjfw, Bv5_101670_xpru, Bv8_189260_ahgc, Bv5_107950_odst, Bv4_095140_ondm,
Bv4_088620_znsj, Bv9_220010_kdtt, Bv3_067640_kzqk, Bv3_069310_nsny, Bv7_166030_ihkw, Bv1_018630_fhdo, Bv6_135820_euqw, Bv6_136240_xjix, Bv8_187390_kazr, Bv2_043690_zctz, Bv5_111030_zjnd, Bv4_073370_jzir, Bv7_157230_ayyt, Bv1_000410_qumn, Bv7_163491z2370, Bv2_026790_hook, Bv5_112360_csje, Bv2_026480_hpyw, Bv7_176400_njdy, Bv6_145960_mtim, Bv4_079650_igus, Bv9_205090_yiyu, Bv1_022721z315, Bv2_030320_wdqa, Bv2_036480_ycrz,
Bv_006260_riex, Bv1_015450_mgjn, Bv6_139901z1888, Bv_009640_agia, Bv7_167060_xxzd, Bv6_130940_ksdm, Bv4_084340_nkgz, Bv4_086810_ozwj, Bv1_002180_rrwi, Bv3_063101z806, Bv9_204870_qdsa, Bv3_058360_umze, Bv5_112631z1579, Bv7_164880_gukf, Bv5_109050_pakw, Bv7_177420_qnsu, Bv5_108680_ditw, Bv2_025740_uusf, Bv5_123740_ttia, Bv3_059960_jyen, Bv3_064060_zoea, Bv7_156790_fwwi, Bv_001400_entg, Bv3_055810_dcmr, Bv9_223550_phou,
Bv_009111z277, Bv4_083510_ssgi, Bv_003060_nrtp, Bv5_119220_pexx, Bv2_043750_dfpy, Bv_005560_adqy, Bv8_182670_eagm, Bv_009460_xahe, Bv4_080831z968, Bv4_074450_dtsk, Bv5_109010_kqwg, Bv7_178050_meus, Bv6_149750_hpzo, Bv1_009320_tyqr, Bv4_092890_ywzc, Bv2_045530_egci, Bv5_117950_cfqe, Bv1_007850_oprm, Bv3_057040_xpzz, Bv_002370_fsze, Bv2_025180_zzst, Bv5_118350_aoym, Bv4_089431z1133, Bv9_223240_wgen, Bv4_097081z1292,
Bv8_199820_nuei, Bv8_197080_ncun, Bv6_133060_joit, Bv6_134560_dzpj, Bv_012720_jksw, Bv5_106980_jzcm, Bv6_128580_nrgg, Bv2_035090_fgsi, Bv2_039530_rzfa, Bv7_180390_yuwu, Bv7_159390_suoj, Bv1_008670_jmpr, Bv2_025340_nhno, Bv5_101240_qxkn, Bv7_179240_iamf, Bv_018811z1006, Bv9_208010_isqd, Bv4_086881z1100, Bv5_113000_ntch, Bv5_124920_mnce, Bv7_179740_ztyh, Bv8_193540_joyx, Bv7_160680_tjji, Bv5_098970_qudf, Bv8_200240_opoe,
Bv9_225411z3364, Bv6_138630_gskf, Bv2_031230_zmuu, Bv2_028280_dphw, Bv_007460_nigw, Bv_014621z481, Bv6_152690_eupm, Bv7_167291z2545, Bv_002801z92, Bv4_087070_frts, Bv6_134600_gdoe, Bv2_047761z677, Bv1_018960_ecjz, Bv5_104581z1350, Bv4_096751z1289, Bv3_058161z745, Bv_012110_qmzj, Bv5_115650_uyqq, Bv9_204360_saom, Bv7_175590_ysma, Bv4_071190_daud, Bv2_037660_inmm, Bv7_157290_sfuw, Bv3_068850_inxw, Bv7_178300_dxhn,
Bv3_048160_rozz, Bv2_044800_pzsi, Bv6_133400_kmki, Bv9_215570_ffhx, Bv1_003590_hirn, Bv1_001550_ptqf, Bv5_108470_xaan, Bv8_185040_wpdg, Bv9_212590_qxzj, Bv5_117840_ihzp, Bv1_021870_zzne, Bv7_176830_aktj, Bv7_160030_hzqt, Bv1_009850_tzeg, Bv3_069140_cxzq, Bv6_128680_pjam, Bv2_037321z432, Bv7_164770_ghhf, Bv4_092420_gomr, Bv5_100410_nzaj, Bv1_004190_pnzx, Bv5_100990_dhah, Bv_000851z18, Bv2_028190_kwuc, Bv6_143680_qhfu,
Bv_011490_djex, Bv8_199760_djrd, Bv_009620_cxmc, Bv7_161291z2317, Bv7_162620_jmew, Bv8_181960_esru, Bv4_080850_jcsy, Bv6_144690_xqxc, Bv4_079270_tmfk, Bv8_196110_cfkc, Bv2_030580_yqaq, Bv7_172240_nucc, Bv9_203730_nfxy, Bv6_138420_mmwu, Bv6_149190_mhwu, Bv3_061680_hycw, Bv6_151240_gucc, Bv9_206250_aktg, Bv2_039750_emzc, Bv3_065080_hrrq, Bv3_048310_gdqt, Bv9_203610_dkoq, Bv2_046340_qkot, Bv4_096910_zefd, Bv7_179250_rkam,
Bv4_071150_tixd, Bv1_012750_rkuz, Bv6_133710_eszy, Bv3_051530_ujrj, Bv1_012401z111, Bv8_189430_iiqo, Bv6_136340_zjog, Bv_020141z1311, Bv5_099900_srep, Bv5_117940_xddf, Bv9_205260_hgen, Bv1_011020_akra, Bv5_111470_fpdx, Bv4_096501z1277, Bv1_014400_wkij, Bv3_062950_ydeo, Bv4_094670_rtzd, Bv5_109701z1450, Bv9_209680_qnpt, Bv1_016780_fzxi, Bv_005850_mrzk, Bv_004450_ockh, Bv2_032170_zgdt, Bv4_081100_dycn, Bv7_180101z2678,
Bv2_040860_udas, Bv8_197920_ekmt, Bv7_177400_eiok, Bv7_157880_ukre, Bv1_020230_ssoy, Bv6_143190_zduk, Bv9_213281z3290, Bv1_008870_qwjd, Bv6_155630_dgxc, Bv1_011701z93, Bv8_200731z2967, Bv8_199690_qzoq, Bv7_178840_cuuc, Bv7_166070_adiu, Bv3_054970_hfjn, Bv7_166300_xdsi, Bv6_140250_uuzg, Bv6_153750_phiu, Bv7_165100_yyzp, Bv5_111231z1516, Bv3_056830_trnf, Bv3_059140_irjo, Bv5_112160_kqmc, Bv1_006050_iwqd, Bv6_148900_wndm,
Bv6_141570_yiyn, Bv7_165251z2462, Bv5_100180_nyqp, Bv8_182660_gzjr, Bv6_132130_jrzg, Bv1_014720_ctzw, Bv4_071130_cfyo, Bv2_037040_ecax, Bv6_130960_jfsy, Bv7_158280_rcod, Bv_012790_tgpg, Bv_007200_xrrf, Bv5_097730_kkkw, Bv2_024500_spqo, Bv9_208520_infj, Bv3_070601z930, Bv6_131250_tjsf, Bv1_007950_gjaj, Bv3_060880_rceh, Bv3_058150_xdgr, Bv2_043811z591, Bv8_198580_jxwi, Bv7_167600_zstn, Bv6_131830_sjdh, Bv6_137920_ergn,
Bv2_035490_qfog, Bv3_055470_ewto, Bv8_184640_rhoc, Bv2_037170_kqeg, Bv1_022400_zjch, Bv6_148940_eucp, Bv4_085730_tree, Bv3_065300_srtx, Bv4_075310_eedo, Bv2_035590_kkrp, Bv3_053530_ocrf, Bv_009240_oiqy, Bv7_160610_imdm, Bv1_008640_cmpp, Bv_013780_jweu, Bv3_058721z749, Bv3_054691z696, Bv1_022260_unit, Bv5_110690_ahkc, Bv1_001030_strk, Bv6_127260_etpz, Bv1_004880_xcut, Bv2_032860_rqef, Bv_003461z106, Bv1_014370_ynwg,
Bv4_080800_roaz, Bv9_220320_coip, Bv6_140150_qojh, Bv2_043130_dqrz, Bv4_084311z1021, Bv8_191400_nexe, Bv_001660_ufqc, Bv2_026540_exao, Bv3_053930_gxkr, Bv3_069910_oaqy, Bv4_082490_dtxt, Bv5_124871z1720, Bv3_050010_rzzx, Bv7_171400_fise, Bv6_134250_dhqd, Bv4_081140_iypf, Bv6_132080_ipsr, Bv8_187570_gzcn, Bv6_129610_fzex, Bv3_053470_jhre, Bv2_036880_ugrg, Bv2_023980_arif, Bv9_206310_ipdx, Bv2_037640_amcu, Bv9_215600_fqzz,
Bv_009440_ixgw, Bv6_147740_tyxg, Bv1_009070_pcxr, Bv5_127010_xupa, Bv8_200770_tois, Bv6_127300_gcmc, Bv7_161031z2305, Bv1_003690_ywzh, Bv1_022230_yyxp, Bv5_108730_xtuk, Bv7_159220_rjct, Bv7_166700_eojz, Bv9_214640_tquz, Bv7_171140_qwks, Bv4_094141z1198, Bv2_030260_fudp, Bv6_132530_edyz, Bv3_055330_eihf, Bv_005680_ikut, Bv9_216590_sogz, Bv1_012550_kfpu, Bv4_090090_ixte, Bv_007890_twrn, Bv9_219370_wehp, Bv3_063670_aajn,
Bv_004120_tkyk, Bv9_215920_khns, Bv4_071410_jrds, Bv4_071870_fjng, Bv6_153990_udjq, Bv4_080220_jeij, Bv7_178650_gnha, Bv9_222450_emqk, Bv7_174060_uxfk, Bv8_196000_myhn, Bv7_163140_mwrf, Bv_001621z46, Bv8_189510_fwjo, Bv_004080_fexr, Bv3_068440_nthw, Bv6_143500_xcmy, Bv7_160640_sdkg, Bv_017361z755, Bv5_120340_ugnh, Bv8_183960_tfxc, Bv2_043480_asfn, Bv6_154970_rzrn, Bv7_160451z2297, Bv7_179490_ndcu, Bv7_162161z2337,
Bv3_068350_mipx, Bv6_142680_qmtj, Bv7_177650_uhzs, Bv5_108140_tjch, Bv8_189270_mezy, Bv4_085970_ctip, Bv6_128960_zfkp, Bv1_005230_jshn, Bv_007050_uogk, Bv_035120_hqea, Bv6_144851z2074, Bv7_171150_hihf, Bv5_125340_zass, Bv5_105961z1366, Bv9_218850_egrn, Bv5_126930_wpkz, Bv2_043550_pccg, Bv_017550_wgpy, Bv4_080440_cxgd, Bv2_028980_rhoo, Bv4_076930_erma, Bv3_064280_yoer, Bv9_210100_cfsd, Bv2_030630_sdck, Bv_005290_cyxt,
Bv5_113330_migc, Bv3_053350_qhgs, Bv1_022190_dxhq, Bv1_014900_eqkz, Bv2_033700_csii, Bv_008030_qwhu, Bv_010660_dixi, Bv2_027520_fnjk, Bv6_148240_ajye, Bv1_003710_pzdo, Bv6_139681z1879, Bv5_104400_fneg, Bv4_084311z1022, Bv6_149270_zsci, Bv7_172840_rzwd, Bv7_170900_cfsu, Bv8_202050_zetn, Bv7_160000_tazi, Bv1_010270_waer, Bv3_049150_tudh, Bv2_025500_udej, Bv2_036270_hdpz, Bv9_223740_okne, Bv7_165851z2483, Bv7_160070_wqzt,
Bv5_100510_ttjr, Bv9_207460_eezu, Bv2_038020_utdh, Bv5_100630_zekf, Bv1_019010_rtss, Bv7_171550_gsdo, Bv1_020280_nasc, Bv6_144200_ujdk, Bv7_157240_mjyd, Bv8_187640_omsy, Bv1_003780_zfyk, Bv6_152270_pkgz, Bv4_085200_yzxa, Bv3_060121z775, Bv6_151020_scty, Bv_041351z7882, Bv4_079800_yfga, Bv7_168261z2568, Bv1_018670_zzzf, Bv7_172020_nuoh, Bv9_204821z3032, Bv1_018680_idmy, Bv4_096980_codo, Bv_006740_cugs, Bv2_034370_zaaa,
Bv7_171800_gxyf, Bv1_000150_wzah, Bv7_173500_qisx, Bv_016141z562, Bv_015170_wwqc, Bv5_125930_udai, Bv2_047160_rhjq, Bv5_123600_cooe, Bv9_210140_uzod, Bv7_165290_fcau, Bv_012960_tscq, Bv1_022440_zeeh, Bv6_138670_qaws, Bv2_033151z369, Bv3_061090_kagi, Bv9_206880_rowz, Bv1_023181z323, Bv9_205240_sder, Bv3_065690_wkmk, Bv2_025880_xzyn, Bv4_082320_chwj, Bv7_171190_fmmm, Bv_013810_psqw, Bv5_099660_gots, Bv5_108591z1419,
Bv8_186300_wzfe, Bv8_192480_roap, Bv4_081630_wcks, Bv5_121940_ftgm, Bv1_006190_tmni, Bv6_143140_qkzn, Bv7_163871z2385, Bv2_034431z375, Bv3_066870_nimt, Bv_007450_ojfj, Bv9_210790_dmkr, Bv6_129090_pqts, Bv2_030930_jgfu, Bv5_104440_xkqz, Bv7_164310_fjhf, Bv7_160290_jjtn, Bv_019081z1087, Bv2_045900_tfmt, Bv9_212430_qedm, Bv3_057100_adgm, Bv7_161740_moqd, Bv8_199830_hjkp, Bv2_028550_emga, Bv1_014220_jauq, Bv6_135830_qycm,
Bv9_216660_uujg, Bv_002301z70, Bv2_038170_irhh, Bv5_112581z1576, Bv6_143950_dfam, Bv_006920_mfhx, Bv3_060280_umsq, Bv6_127660_rnaz, Bv_012730_snaz, Bv7_173270_rnpm, Bv5_116970_xzhx, Bv6_131550_gquw, Bv9_205241z3055, Bv6_128040_kdyh, Bv1_020651z258, Bv3_055570_ydpw, Bv3_048190_mxcd, Bv7_176780_srgi, Bv3_066060_fgpm, Bv1_017160_iwfe, Bv4_080831z969, Bv1_007450_hfos, Bv_002850_jxgu, Bv_036261z5476, Bv4_077780_umde,
Bv7_159460_iioy, Bv1_008200_sgzq, Bv2_026340_szsq, Bv1_015930_ddaa, Bv7_176810_jtqe, Bv_004180_wmtd, Bv2_026300_ydyh, Bv5_114040_knod, Bv_014190_phnf, Bv5_118500_rhdc, Bv5_098290_oqkf, Bv6_132050_qdna, Bv6_147191z2148, Bv6_150480_utfx, Bv9_210160_hrhf, Bv5_099760_ytuw, Bv7_158230_uanf, Bv_001560_znmg, Bv2_036970_oquz, Bv7_177040_pjmf, Bv2_033390_quew, Bv4_086580_chsk, Bv4_082200_aqse, Bv2_026520_nohz, Bv6_144420_eqff,
Bv2_023720_ezys, Bv6_140880_gatu, Bv4_084850_qmrd, Bv_017380_nwxu, Bv5_107980_ophq, Bv_022011z1632, Bv4_092390_tuoe, Bv4_073790_pnjt, Bv8_183140_ijch, Bv3_053860_kdad, Bv5_120830_cunf, Bv5_100540_ujcz, Bv9_223530_dfch, Bv_000571z13, Bv8_194790_wwey, Bv3_068960_igjr, Bv1_012340_eawy, Bv9_214900_ohnt, Bv5_110220_fnuq, Bv5_121770_gprg, Bv_003560_weyi, Bv1_002440_uhsd, Bv1_017780_zfwy, Bv7_166340_gxgm, Bv8_199220_jgpr,
Bv_002140_gwip, Bv2_029180_dsty, Bv4_090260_jkez, Bv4_082700_nhgr, Bv2_035580_hyut, Bv_034551z4817, Bv9_223890_dgus, Bv2_040460_yhms, Bv6_139811z1884, Bv7_160180_ozmo, Bv4_074600_ujpc, Bv6_138320_kzpc, Bv9_208990_gyxr, Bv6_147331z2152, Bv2_031070_kkta, Bv_013200_xmgc, Bv8_180990_qomj, Bv9_206700_sciy, Bv6_147550_jnax, Bv1_022010_satd, Bv5_109920_wtzp, Bv9_215510_gqjt, Bv3_067440_yxca, Bv7_179670_wurk, Bv4_086640_jhte,
Bv5_113860_pfqy, Bv9_207930_xjzk, Bv8_184110_njkc, Bv2_043640_dftx, Bv5_104240_omew, Bv6_146400_eswg, Bv9_207990_ogis, Bv5_112140_ssiw, Bv7_177740_zcug, Bv_002790_djxe, Bv2_025910_kfop, Bv4_087300_efce, Bv1_008390_yufj, Bv9_221400_fmau, Bv5_123930_gqnu, Bv5_115110_uiyg, Bv6_149860_ywwd, Bv_030211z3442, Bv3_052100_qpwu, Bv4_079990_duqz, Bv2_041600_hwqq, Bv9_217610_gyhe, Bv5_104930_erjn, Bv5_114960_icdk, Bv6_127320_cktt,
Bv9_222350_sxit, Bv8_189451z2872, Bv6_147420_rrnh, Bv3_053740_wtqc, Bv9_207130_haha, Bv2_025030_okps, Bv7_166120_rwwx, Bv5_104750_qjgk, Bv4_086331z1077, Bv_016510_nruu, Bv2_046450_hpqg, Bv3_069820_oftq, Bv_000180_gfzt, Bv1_018310_xqgh, Bv9_219000_cjze, Bv6_155300_gcma, Bv5_098880_orhw, Bv2_034400_tonn, Bv3_062080_gnky, Bv7_158450_zcog, Bv9_208281z3152, Bv2_047100_qqdy, Bv4_078160_pmmn, Bv1_003630_nfjy, Bv1_016850_hrqe,
Bv6_138750_nrfp, Bv5_123920_kusm, Bv6_139840_xioi, Bv4_084180_ycnc, Bv5_108670_pujs, Bv6_155310_ftpj, Bv7_161000_txii, Bv6_145610_pwxj, Bv8_201920_dagc, Bv6_152160_peke, Bv5_103410_twgr, Bv9_223570_reim, Bv9_203950_yfks, Bv2_041870_xwki, Bv_019821z1286, Bv6_135710_khdj, Bv_004280_axqp, Bv_008700_pomc, Bv9_225331z3361, Bv2_028810_rofi, Bv6_133850_kaqk, Bv1_016310_hpwp, Bv7_161660_wzop, Bv5_108590_gfqk, Bv4_071300_xkgg,
Bv1_005320_xngr, Bv5_098710_jymw, Bv7_156751z2268, Bv3_069221z880, Bv1_007390_sswc, Bv8_185890_zeym, Bv7_176010_ahwr, Bv7_166661z2522, Bv9_205231z3053, Bv3_057980_gceh, Bv6_136390_osyr, Bv3_070250_kusi, Bv6_150830_kuap, Bv_013771z431, Bv9_218360_cefe, Bv4_094720_rwfa, Bv6_146150_pdhs, Bv6_134810_mdyg, Bv4_084430_ocxr, Bv8_195900_gnph, Bv6_156210_edcd, Bv2_028880_mpsx, Bv7_157720_ukgp, Bv_014740_psea, Bv_014940_jffc,
Bv6_143451z2011, Bv4_093710_ihwc, Bv1_003040_rakg, Bv4_090010_ddkk, Bv3_070540_jexa, Bv7_159680_hdfw, Bv1_004960_isam, Bv1_000330_cpzc, Bv2_040371z551, Bv1_013440_wnrw, Bv7_160160_nqkh, Bv7_162840_npek, Bv4_086881z1096, Bv_019671z1228, Bv9_212620_eprt, Bv1_018640_xwks, Bv4_075260_rwad, Bv9_222620_komk, Bv_032411z4079, Bv7_171320_ttug, Bv9_211050_wuax, Bv3_049030_urrg, Bv4_084960_ywaq, Bv_027961z2871, Bv5_118480_wtsa,
Bv6_141100_yout, Bv8_184840_snsh, Bv4_084030_exhz, Bv2_042040_opnx, Bv1_014970_jqyp, Bv_014880_qpfo, Bv9_207290_ycqo, Bv2_046520_rghs, Bv6_133550_zmrh, Bv5_101020_uphg, Bv4_097430_uchh, Bv8_188011z2813, Bv3_062240_yeiw, Bv4_091140_xstd, Bv6_155410_icyz, Bv6_140380_wjwg, Bv_002510_sgmx, Bv1_007340_kufs, Bv1_015020_qzgy, Bv9_202570_xpft, Bv6_141601z1935, Bv4_091600_uotc, Bv9_225030_fwcx, Bv2_032450_ifrc, Bv9_211420_yrok,
Bv2_037330_euyy, Bv3_067231z839, Bv1_001980_txmr, Bv2_036971z424, Bv5_121210_powq, Bv3_063370_ojif, Bv5_120320_miwd, Bv6_152530_mrqc, Bv9_208730_enkq, Bv7_166900_gtxg, Bv_000590_gead, Bv9_211350_emrt, Bv5_107160_onrc, Bv9_224450_cnxm, Bv3_049170_fzwg, Bv_013941z441, Bv3_063340_diwo, Bv6_155130_mcjf, Bv5_098140_eogp, Bv8_183670_ymne, Bv1_005890_hjep, Bv6_136850_qpam, Bv8_197630_nuix, Bv2_025430_kpjx, Bv4_071040_cjuq,
Bv6_128310_izqi, Bv7_177900_udmo, Bv5_125870_rycp, Bv7_166821z2529, Bv1_003500_unja, Bv9_219170_mzpd, Bv5_125150_kppp, Bv9_219220_fqos, Bv4_084110_dpdz, Bv3_059631z762, Bv3_050300_iyqy, Bv7_174570_xuji, Bv4_097190_dehy, Bv5_120191z1664, Bv2_033161z370, Bv4_073140_iutr, Bv6_151590_ykpe, Bv3_055210_nsmd, Bv7_165590_ewgd, Bv7_165891z2485, Bv_007990_reun, Bv3_049560_wxhc, Bv3_054110_crkm, Bv1_012910_pegd, Bv6_143460_onff,
Bv5_105630_fnye, Bv7_173930_nmpy, Bv7_172450_whas, Bv1_014310_hfig, Bv8_185810_kdqu, Bv5_109830_ssrr, Bv6_155400_qrdz, Bv5_124840_icpz, Bv_013230_ipnz, Bv3_054810_nunz, Bv4_085950_eyss, Bv8_184410_acpy, Bv_012381z375, Bv7_161200_ieho, Bv7_177361z2622, Bv5_120460_heoq, Bv3_070780_odiu, Bv4_080810_pagz, Bv2_038150_acrs, Bv2_036910_pgri, Bv_003000_omde, Bv3_050610_fnhq, Bv6_154680_jyzp, Bv5_123781z1675, Bv9_211080_qkgc,
Bv1_019560_yxcf, Bv8_190650_zzhs, Bv2_037180_ecra, Bv9_206590_iagq, Bv5_117500_imuf, Bv5_121360_ctwh, Bv8_196050_jfue, Bv3_063010_urxj, Bv4_071490_ewph, Bv2_032720_qdmu, Bv5_100300_pncg, Bv8_201600_sfdg, Bv7_177060_azqq, Bv5_106090_cxot, Bv1_015560_ncfe, Bv4_084541z1034, Bv9_205880_qpgc, Bv3_052700_pueq, Bv6_156411z2259, Bv7_171490_oyfn, Bv4_093041z1173, Bv_007680_oxuk, Bv6_148120_zxpy, Bv9_210460_fsmg, Bv6_135750_rfqt,
Bv3_063400_kjje, Bv3_050920_zicu, Bv2_027590_uyzx, Bv7_169680_ipgy, Bv_034201z4696, Bv6_150540_fhmj, Bv7_163971z2391, Bv4_090180_zssg, Bv6_151520_csfx, Bv6_130800_swki, Bv4_081490_ahjo, Bv4_078210_xahn, Bv7_161460_yejr, Bv5_118440_dczo, Bv4_088440_ekcr, Bv_002200_jshe, Bv_007570_mdhp, Bv6_145830_dpne, Bv1_009370_rmjp, Bv7_174490_mcjg, Bv5_115330_ureq, Bv6_148080_carm, Bv5_099480_gnes, Bv8_189730_pswy, Bv1_017590_udht,
Bv7_157830_hamn, Bv7_167470_wauz, Bv4_076420_xtmr, Bv2_041881z581, Bv4_088071z1125, Bv9_219630_ipcu, Bv2_047070_wpnf, Bv5_103160_qwqf, Bv7_167961z2565, Bv_030651z3571, Bv7_158720_fsor, Bv6_128120_yfds, Bv6_152380_nemn, Bv5_116860_caxr, Bv1_020470_exxy, Bv7_160040_kepw, Bv2_034480_wkro, Bv9_224210_jezc, Bv7_170410_zhgp, Bv_000220_cfte, Bv3_069921z902, Bv6_146670_jajs, Bv5_110030_qpkf, Bv2_037160_cgss, Bv3_061000_ookk,
Bv3_070130_qfdm, Bv2_027540_nmrq, Bv8_181150_pemc, Bv6_135440_aowf, Bv4_082370_uwpu, Bv1_022890_iikq, Bv5_104800_mxky, Bv_000750_ardw, Bv2_034270_pxin, Bv_002040_nnjq, Bv2_027500_qcau, Bv5_101770_jymf, Bv3_054390_koft, Bv5_101110_yjaa, Bv8_197140_dtot, Bv7_159081z2282, Bv4_074050_fchq, Bv3_054400_kdct, Bv_010860_cczt, Bv8_188510_cedu, Bv9_211140_goft, Bv_013470_jifm, Bv1_013170_arcj, Bv7_171930_dtjm, Bv7_179880_dsrz,
Bv1_018370_yfrd, Bv1_022931z319, Bv2_047810_smmy, Bv3_059480_uiad, Bv5_105810_pzez, Bv8_201131z2982, Bv6_136380_wxeh, Bv4_075860_fjwz, Bv3_060810_uxwh, Bv_041661z8083, Bv6_148300_jcnc, Bv_016530_cizx, Bv_013791z435, Bv7_178060_kmwj, Bv5_102830_dqji, Bv9_222590_dyfe, Bv_001531z42, Bv5_100710_wcar, Bv3_056470_akqt, Bv8_192380_nawf, Bv2_029100_zawh, Bv4_078330_yjww, Bv1_012870_icuy, Bv8_188121z2823, Bv4_076810_zjgd,
Bv2_027390_azme, Bv_024391z2097, Bv9_217870_unec, Bv2_029350_nihk, Bv4_080130_icea, Bv2_043510_sqnh, Bv_004860_pupn, Bv5_098030_aoom, Bv2_027870_jrar, Bv5_109820_hfsw, Bv6_131650_jxaz, Bv9_213240_gfie, Bv_018921z1025, Bv1_007550_oeip, Bv1_003760_tkgz, Bv9_225801z3373, Bv6_149870_amri, Bv1_020260_umqg, Bv2_047021z654, Bv4_087551z1119, Bv8_196030_asri, Bv6_138350_oxgp, Bv8_191470_xzxd, Bv7_170400_nzch, Bv4_080470_khxz,
Bv2_035210_phpx, Bv6_148520_tzmc, Bv6_152100_pkfh, Bv8_196070_ppwp, Bv4_096820_iheh, Bv4_092040_hkof, Bv6_153010_styz, Bv2_044500_xwfr, Bv5_111950_momh, Bv7_172670_phws, Bv1_011930_tasc, Bv_001810_zdxq, Bv6_138340_awpn, Bv3_069880_ohrk, Bv1_014060_gwsx, Bv4_077150_kugr, Bv3_067090_fnaj, Bv9_216970_pddk, Bv7_167390_gxmc, Bv5_101850_hnjf, Bv6_149170_yuai, Bv8_199440_kipn, Bv4_079130_wmon, Bv8_200820_zeqw, Bv8_201320_uhez,
Bv5_105250_tefj, Bv9_218760_gagr, Bv1_001510_answ, Bv6_145490_pgrw, Bv7_167480_hucm, Bv9_203520_yopo, Bv5_107281z1390, Bv7_164021z2398, Bv5_101750_qxtq, Bv5_124570_xnsf, Bv3_064090_nyck, Bv7_165511z2468, Bv4_087750_ssht, Bv6_132540_inaz, Bv5_110950_cnxp, Bv2_033730_mkzi, Bv4_092750_spjf, Bv_013460_qonx, Bv7_165540_intm, Bv4_092880_yfef, Bv3_048550_unmg, Bv5_100780_rgrk, Bv4_085610_ikwo, Bv7_164021z2397, Bv5_122250_frfu,
Bv6_129110_yusp, Bv6_134440_odhw, Bv5_111250_rrji, Bv_007000_fdoz, Bv9_204940_assn, Bv4_094280_tswq, Bv2_029210_mrro, Bv7_169460_ujyx, Bv9_211500_wxdt, Bv4_092900_cxkx, Bv1_005380_uwpa, Bv7_167181z2544, Bv1_004020_hacp, Bv3_055290_mgmr, Bv2_041660_ncak, Bv1_008580_xfzg, Bv5_104190_rxof, Bv_008390_rstm, Bv4_076160_ocqj, Bv8_200530_dayk, Bv5_127160_oqpe, Bv3_048090_gdrw, Bv7_172010_shku, Bv4_091440_meji, Bv7_167111z2540,
Bv5_111560_tcwd, Bv8_199200_uhmq, Bv9_204620_erxt, Bv4_091200_wfaa, Bv3_063690_hnes, Bv9_218150_ukuh, Bv1_021011z269, Bv7_162060_tnic, Bv1_013700_rqxi, Bv5_103610_oqcw, Bv3_070700_aury, Bv2_039100_tqks, Bv8_187970_taqm, Bv3_053620_gntg, Bv9_202461z3013, Bv1_000350_fwtz, Bv5_113040_jjrh, Bv1_012170_rqfh, Bv2_037860_oedg, Bv4_086320_roio, Bv8_182830_zktg, Bv8_195530_sxjq, Bv9_225440_jyde, Bv1_021680_ianu, Bv7_163330_nqgo,
Bv5_116110_gaak, Bv6_147490_ciza, Bv4_075140_xepo, Bv6_141630_erfi, Bv9_209620_ccoj, Bv4_086900_rigp, Bv2_030720_fwft, Bv4_086340_qohc, Bv4_084630_mioq, Bv7_158000_okid, Bv4_092160_nehd, Bv4_081700_cuea, Bv6_151710_ujnj, Bv6_134050_gymc, Bv5_108240_eqtc, Bv9_219430_yiai, Bv3_052490_jmrj, Bv2_043300_jcsk, Bv2_040920_uzqu, Bv5_114330_eyep, Bv9_206110_oaka, Bv8_186340_kajj, Bv4_084541z1033, Bv_002160_fnot, Bv4_073330_aipp,
Bv8_199920_tgst, Bv7_178500_eosp, Bv_019801z1274, Bv9_207980_cmxr, Bv1_011780_ttss, Bv8_199500_unnr, Bv5_100250_pfio, Bv5_110920_ctjf, Bv7_172430_daui, Bv1_019320_yckc, Bv9_224200_hxwd, Bv6_138580_edxy, Bv3_058260_fjof, Bv2_040210_pest, Bv4_094870_jujt, Bv1_017560_qwhr, Bv3_050510_wfxp, Bv6_148610_fkmn, Bv2_046201z618, Bv6_138610_fntq, Bv7_180651z2696, Bv_001010_nrdw, Bv_008511z266, Bv4_094830_yuag, Bv8_183810_zcfp,
Bv9_222650_pnqc, Bv4_076920_attc, Bv6_150970_jgnf, Bv2_040030_yrwh, Bv_034391z4767, Bv3_048820_czpy, Bv3_062430_yzad, Bv3_064610_wohd, Bv9_219910_ernf, Bv7_172820_keud, Bv6_155470_dihy, Bv6_144180_imzi, Bv4_083530_fysu, Bv7_172260_kauc, Bv_013950_ghhd, Bv9_202270_kwgu, Bv6_156470_fhht, Bv1_021080_ggjt, Bv1_008320_qyiu, Bv6_132970_ycwx, Bv9_209270_chaa, Bv_002421z75, Bv2_035780_qzju, Bv7_177640_aesm, Bv4_078990_rjdw,
Bv_012640_iicn, Bv_017210_dfyr, Bv_012631z390, Bv5_111050_rirt, Bv5_098940_cjzq, Bv5_108840_fzjz, Bv7_161420_wnmr, Bv9_205630_dnpc, Bv3_058650_sdpy, Bv_008810_rnkq, Bv3_067560_hyse, Bv1_002340_fhcr, Bv6_137450_pjpp, Bv2_045750_gijd, Bv8_192700_efpe, Bv8_185610_gffg, Bv_006551z205, Bv4_091270_zsns, Bv2_046840_epra, Bv2_040500_uums, Bv2_036990_paqu, Bv4_083550_nnme, Bv9_210930_kwfz, Bv1_003920_jhum, Bv6_143330_gsxm,
Bv9_206500_zxkj, Bv_012380_paar, Bv3_053780_okci, Bv2_024660_pyjn, Bv7_171200_oajg, Bv7_159250_dour, Bv2_028060_qzcm, Bv7_169140_ruea, Bv5_106780_dkjf, Bv7_166010_ejnm, Bv2_039520_zsrx, Bv9_208290_aypw, Bv8_191830_hadg, Bv4_076031z948, Bv6_153400_ksoe, Bv9_213730_edtz, Bv1_021011z270, Bv8_193000_jmzj, Bv6_156150_pmme, Bv2_031330_woxa, Bv7_164960_ycmn, Bv5_125780_orwr, Bv5_111160_spru, Bv3_056210_sufi, Bv2_035030_ntud,
Bv1_007090_skmg, Bv6_154910_akcu, Bv1_016750_mron, Bv5_120780_ozmf, Bv6_151620_dnhd, Bv1_014390_osra, Bv1_013870_dsga, Bv5_102280_rnra, Bv4_082790_aeju, Bv6_137770_tfzx, Bv3_062750_uhju, Bv7_174550_ghkf, Bv6_134890_spue, Bv9_222601z3334, Bv_007421z225, Bv2_035430_smuk, Bv1_021550_qdim, Bv8_195990_ukay, Bv6_138390_aijq, Bv6_139020_smjz, Bv3_052410_qoxq, Bv1_003110_ouma, Bv5_123660_gtjs, Bv4_093910_mgtw, Bv5_100590_uqng,
Bv2_042300_rngj, Bv9_220570_ynwi, Bv6_148860_etan, Bv4_083980_jjfz, Bv5_126700_qfgr, Bv5_107000_imaf, Bv9_224060_fzdc, Bv9_221670_idaz, Bv6_150950_dcji, Bv9_216890_owfm, Bv7_159510_njiz, Bv2_045930_wxwy, Bv8_188660_cozx, Bv6_141840_ixge, Bv6_155340_htwh, Bv8_188980_mjrt, Bv4_075870_cgxn, Bv7_168820_kkpi, Bv4_094650_ecuo, Bv_017781z849, Bv2_024040_gkaf, Bv6_153620_koaq, Bv6_148420_kmiw, Bv7_171900_afka, Bv3_054600_nqgp,
Bv5_122710_tcka, Bv1_008500_eeun, Bv8_192660_rjnj, Bv9_212440_joxo, Bv5_107030_gazy, Bv1_000270_qwdp, Bv6_143830_chfx, Bv2_033290_mtje, Bv7_169960_ywfn, Bv1_013660_fgze, Bv4_083240_spph, Bv_009281z280, Bv8_180930_hmdz, Bv8_193980_tcsd, Bv7_176460_ajqf, Bv1_011991z97, Bv_006980_xepw, Bv8_191810_uewr, Bv2_045350_thnd, Bv4_072880_cksm, Bv6_145220_fdfu, Bv4_071820_sumy, Bv7_169710_iasw, Bv6_148451z2175, Bv6_153840_hsdx,
Bv7_159570_afnu, Bv5_105970_inxg, Bv1_016130_hujh, Bv9_211810_xraf, Bv6_141330_rrzp, Bv5_118860_gdaj, Bv4_094620_xgfa, Bv3_064620_nccc, Bv8_190180_ktgn, Bv6_128840_qhip, Bv_006421z201, Bv5_124730_iijz, Bv4_093210_pakc, Bv9_219920_aoqn, Bv_003540_zswt, Bv3_069940_xchr, Bv9_218710_xtdc, Bv4_084000_tocd, Bv9_206550_rqgr, Bv3_049080_irpn, Bv4_083760_otmk, Bv5_103250_ecgw, Bv7_173870_rsqi, Bv7_162550_kofy, Bv3_058770_xpam,
Bv6_149310_kmxz, Bv7_163060_iozx, Bv9_217280_zecq, Bv6_142971z1993, Bv3_055420_xhdf, Bv5_125410_knsa, Bv7_167760_ufpc, Bv5_121690_pcei, Bv1_017230_wmjs, Bv6_148260_trah, Bv8_187721z2798, Bv8_194290_cqmc, Bv9_223520_nfen, Bv4_082810_tatf, Bv9_207180_eqzc, Bv_018861z1017, Bv4_082760_qpem, Bv1_008100_mrsx, Bv3_061011z782, Bv_016831z664, Bv_019060_enfo, Bv5_126250_caza, Bv9_204140_wqhs, Bv8_191070_erch, Bv9_210640_ycxr,
Bv8_201400_nmoy, Bv5_113030_rztm, Bv6_151740_frza, Bv8_185360_aafo, Bv4_074900_zokr, Bv1_008770_qufe, Bv8_199520_sjwr, Bv6_137400_tnss, Bv6_127910_ozcn, Bv_018261z916, Bv3_053460_yscr, Bv9_215250_hazm, Bv6_137850_hhqq, Bv6_152030_xidh, Bv8_200160_trnm, Bv4_087310_exit, Bv5_111111z1512, Bv5_098410_znao, Bv3_057060_jwdn, Bv3_051500_eysh, Bv6_148910_mfpw, Bv_003141z101, Bv_019190_temg, Bv3_051150_csej, Bv3_051750_qzuz,
Bv2_037620_heas, Bv8_200150_fsmo, Bv2_037750_dxkc, Bv2_038510_ariz, Bv3_067080_znum, Bv9_202700_huxy, Bv_005060_xrpy, Bv9_211950_ggak, Bv4_073460_axik, Bv3_057020_mahi, Bv3_051820_nxmx, Bv4_094440_yrsc, Bv1_002840_fojr, Bv1_002420_qgwp, Bv9_217590_neyw, Bv_010510_emcw, Bv7_168220_tqgd, Bv4_070970_rcky, Bv8_197320_jsud, Bv2_047050_skje, Bv6_132710_gapx, Bv4_084830_mpeg, Bv3_067910_ogyz, Bv6_144881z2075, Bv9_210180_shnt,
Bv4_086250_dzsf, Bv2_037920_asug, Bv3_065010_faku, Bv4_085310_xfwu, Bv5_123101z1670, Bv1_009450_urui, Bv_006040_unrk, Bv7_161430_fxus, Bv9_203190_tzns, Bv4_081370_guih, Bv5_114830_jraa, Bv5_108800_dgnr, Bv6_135350_ijum, Bv6_153260_nnfj, Bv_004890_nnqe, Bv4_071620_xfki, Bv5_125270_ohkk, Bv9_208190_efdx, Bv2_024491z328, Bv_017730_tmtq, Bv_003260_jaup, Bv7_175960_fntf, Bv1_009270_xjna, Bv7_166650_iyzw, Bv2_047910_kwwi,
Bv_016431z597, Bv2_046750_sdzn, Bv3_060800_jzfr, Bv6_132030_hofd, Bv_017600_emfn, Bv9_208810_fmuh, Bv8_187891z2802, Bv2_036750_huyq, Bv6_149570_atec, Bv3_069300_uaqe, Bv5_116800_tssy, Bv8_197180_gioq, Bv2_040111z547, Bv7_176210_tefh, Bv2_046420_aqcr, Bv4_096151z1266, Bv9_219140_wzcw, Bv1_004720_hxrm, Bv7_178690_yshc, Bv4_075220_usks, Bv4_086860_rxfn, Bv5_112260_wgxw, Bv5_111631z1539, Bv6_156501z2265, Bv3_049980_faaj,
Bv3_050890_iugk, Bv8_188080_ayia, Bv4_077340_doya, Bv8_184620_knxz, Bv5_105020_gnzi, Bv2_044700_hqix, Bv2_032300_cgdn, Bv7_159630_quak, Bv6_136360_siys, Bv2_042450_ykre, Bv8_196820_shcg, Bv2_040820_krfj, Bv2_032910_fdft, Bv7_160810_zhqs, Bv6_156440_zmxd, Bv6_129220_mpgf, Bv5_118420_dtwq, Bv1_005770_wski, Bv4_097450_tnkp, Bv_000100_hjnd, Bv8_200270_rdid, Bv_005220_zfdp, Bv3_067210_tmdw, Bv9_207770_iwws, Bv7_164430_cyij,
Bv_019371z1156, Bv6_147841z2164, Bv5_108480_xttp, Bv2_027820_pmtd, Bv7_162931z2353, Bv7_176670_pgpm, Bv4_077370_inkz, Bv3_059320_hkzd, Bv2_029470_yanm, Bv7_171870_jtso, Bv1_016830_tywa, Bv7_173010_zyzr, Bv7_172420_ncxh, Bv5_102480_emup, Bv7_165630_txie, Bv2_040350_noss, Bv6_129160_fwde, Bv1_022140_snea, Bv3_062650_hkyk, Bv1_021520_xssm, Bv5_121810_corx, Bv7_170530_ztcp, Bv7_159270_gadz, Bv1_022540_zyap, Bv2_042630_oheq,
Bv9_215140_cuzn, Bv1_005930_jsht, Bv6_128160_pdtd, Bv4_082740_zmhx, Bv_007130_qymp, Bv3_060900_tcwq, Bv4_082170_ydmw, Bv3_063360_optt, Bv3_070050_jaci, Bv5_106801z1377, Bv9_218250_adyz, Bv3_056550_tcpx, Bv1_002900_doao, Bv6_145250_myrj, Bv_006020_syfo, Bv8_201011z2974, Bv1_005960_gkuq, Bv_005930_zwis, Bv2_029320_qkas, Bv7_171340_hdwr, Bv6_138651z1859, Bv7_171570_ogds, Bv4_071000_xxnc, Bv5_117910_kmew, Bv4_076510_jyhw

Regulon: Bv8_201220_hxfs targets
